Methylglyoxal degradation in Brucella tritici

Class: Secondary metabolite metabolism. Proteins placed by automatic annotation (unreviewed entries).

Sub-pathway: (R)-lactate from methylglyoxal
Step 2 of 2: hydroxyacylglutathione hydrolase (EC 3.1.2.6). Genes: gloB (F9K91_12345, A0A6N6QKN1)
  an S-(2-hydroxyacyl)glutathione + H2O = a 2-hydroxy carboxylate + glutathione + H(+) [RHEA:21864]
